AMP biosynthesis via salvage pathway in Pedobacter suwonensis

Class: Purine metabolism. Proteins placed by automatic annotation (unreviewed entries).

Sub-pathway: AMP from ADP
Step 1 of 1: adenylate kinase (EC 2.7.4.3). Genes: adk (SAMN04488511_11164, A0A1I0TLD0)
  AMP + ATP = 2 ADP [RHEA:12973]
